Organism: Denitrobacterium detoxificans. Proteins placed by automatic annotation (unreviewed entries).

Member: UDP-glucose 4-epimerase (EC 5.1.3.2). Genes: SAMN02910314_01452 (A0A172RY89)
  UDP-alpha-D-glucose = UDP-alpha-D-galactose [RHEA:22168]

Pathway: galactose metabolism (carbohydrate metabolism) in Denitrobacterium detoxificans.
